Inorganic Ion Transport and Metabolism in Trichococcus pasteurii DSM 2381
Subsystem of EMBL GEMs Trichococcus pasteurii DSM 2381, a genome-scale metabolic model of Trichococcus pasteurii DSM 2381. It holds 30 reactions and 14 genes.
The model file names no subsystems; reactions are grouped by the subsystem or pathway that their identifiers have in BiGG, VMH, KEGG or MetaCyc, so a group may be only a fragment of its pathway.

- Arsenate + 2 Reduced glutathione → Arsenite + Oxidized glutathione + H2O in the cytosol. Arsenate reductase (EC 1.20.4.1), encoded by WP_086942616.1.
- Calcium [cytosol] + Sodium [periplasm] ⇌ Sodium [cytosol] + Calcium [periplasm]. Calcium / sodium antiporter (1:1), encoded by WP_086942099.1.
- H+ [cytosol] + 2 Chloride [periplasm] → 2 Chloride [cytosol] + H+ [periplasm]. Chloride transport out via proton antiport (2:1) (periplasm), encoded by WP_086942010.1 or WP_086943237.1.
- 4 Cu+ + 4 H+ + O2 → 4 Cu2+ + 2 H2O in the periplasm. Cuprous Oxidase (Cu+1) (EC 1.16.3), encoded by WP_086943825.1.
- Cu2+ [periplasm] → Cu2+ [cytosol]. Copper transport in via permease (no H+), encoded by WP_086941624.1.
- ATP [cytosol] + H2O [cytosol] + Fe2+ [periplasm] → ADP [cytosol] + Fe2+ [cytosol] + H+ [cytosol] + Phosphate [cytosol]. Iron (II) transport via ABC system (periplasm), encoded by WP_086941359.1.
- Fe2+ [periplasm] → Fe2+ [cytosol]. Iron (+2) transport in via permease (no H+), encoded by WP_086941624.1.
- ATP [cytosol] + H2O [cytosol] + Fe-enterobactin [periplasm] → ADP [cytosol] + Fe-enterobactin [cytosol] + H+ [cytosol] + Phosphate [cytosol]. Fe-enterobactin transport via ABC system (periplasm) (EC 3.6.3.34), no gene assigned.
- Fe-enterobactin + 3 H2O → 3 2,3-dihydroxybenzoylserine + Fe3+ + 3 H+ in the cytosol. Enterochelin Esterase (Fe containing), no gene assigned.
- FADH2 + 2 Fe-enterobactin → 2 Enterochelin + FAD + 2 Fe2+ + 2 H+ in the cytosol. Fe-enterobactin reduction (Fe(III)-unloading), no gene assigned.
- Enterochelin [periplasm] + H+ [periplasm] → H+ [cytosol] + Enterochelin [extracellular space]. Enterochelin transport (secretion periplasm), no gene assigned.
- 4 Fe2+ + 4 H+ + O2 → 4 Fe3+ + 2 H2O in the periplasm. Ferroxidase (EC 1.16.3.1), encoded by WP_086943825.1.
- H+ [periplasm] + Potassium [periplasm] → H+ [cytosol] + Potassium [cytosol]. Potassium transport in via proton symport (periplasm), encoded by WP_086942906.1.
- ATP [cytosol] + H2O [cytosol] + Magnesium [periplasm] → ADP [cytosol] + H+ [cytosol] + Magnesium [cytosol] + Phosphate [cytosol]. Magnesium (Mg+2) ABC transporter (ubtake, periplasm) (EC 3.6.3.2), encoded by WP_086942459.1 or WP_086942494.1.
- Ammonium [periplasm] ⇌ Ammonium [cytosol]. Ammonia reversible transport (periplasm), spontaneous (no gene).
- Nickel [cytosol] + H+ [periplasm] → H+ [cytosol] + Nickel [periplasm]. Nickle (Ni+2) transport out via proton antiport (periplasm), encoded by WP_086942398.1.
- Nitrite [cytosol] + Nitrate [periplasm] → Nitrate [cytosol] + Nitrite [periplasm]. Nitrate transport in via nitrite antiport (periplasm), no gene assigned.
- O2 [periplasm] ⇌ O2 [cytosol]. O2 transport via diffusion (periplasm), spontaneous (no gene).
- H+ [periplasm] + Phosphate [periplasm] ⇌ H+ [cytosol] + Phosphate [cytosol]. Phosphate reversible transport via symport (periplasm), encoded by WP_086942546.1.
- H+ [periplasm] + Sulfate [periplasm] → H+ [cytosol] + Sulfate [cytosol]. Sulfate transport in via proton symport (periplasm to cytoplasm), no gene assigned.
- Cadmium [cytosol] + H+ [periplasm] → H+ [cytosol] + Cadmium [periplasm]. Cadmium (Cd+2) transport out via proton antiport (periplasm), encoded by WP_086942398.1.
- Cadmium [periplasm] → Cadmium [cytosol]. Cadmium (+2) transport in via permease (no H+), encoded by WP_086941624.1.
- ATP [cytosol] + Co2+ [cytosol] + H2O [cytosol] → ADP [cytosol] + H+ [cytosol] + Phosphate [cytosol] + Co2+ [periplasm]. Cobalt (Co+2) ABC transporter (periplasm), encoded by WP_086943554.1.
- Co2+ [periplasm] → Co2+ [cytosol]. Cobalt transport in via permease (no H+), encoded by WP_086941624.1.
- Co2+ [cytosol] + H+ [periplasm] → H+ [cytosol] + Co2+ [periplasm]. Cobalt (Co+2) transport out via proton antiport (periplasm), encoded by WP_086942398.1.
- Mn2+ [cytosol] + H+ [periplasm] → H+ [cytosol] + Mn2+ [periplasm]. Manganese (Mn+2) transport out via proton antiport (periplasm), encoded by WP_086942398.1.
- Mn2+ [periplasm] → Mn2+ [cytosol]. Manganese transport in via permease (no H+), encoded by WP_086941624.1.
- ATP [cytosol] + H2O [cytosol] + Zinc [cytosol] → ADP [cytosol] + H+ [cytosol] + Phosphate [cytosol] + Zinc [periplasm]. Zinc (Zn+2) ABC transporter, efflux (periplasm) (EC 3.6.3.5), encoded by WP_086943121.1.
- Zinc [periplasm] → Zinc [cytosol]. Zinc transport in via permease (no H+), encoded by WP_086941624.1.
- Zinc [cytosol] + H+ [periplasm] → H+ [cytosol] + Zinc [periplasm]. Zinc (Zn+2) transport out via proton antiport (periplasm), encoded by WP_086942398.1.

Genes: WP_086942616.1, WP_086942099.1, WP_086942398.1, WP_086941624.1, WP_086942010.1, WP_086943237.1, WP_086943554.1, WP_086943825.1, WP_086941359.1, WP_086942906.1, WP_086942459.1, WP_086942494.1, WP_086942546.1, WP_086943121.1